AGORA2 Bacillus cereus Rock3 28: Glycerophospholipid metabolism (part 2 of 2)
Organism: Bacillus cereus Rock3 28
188 reactions and 34 genes.

reaction | equation | compartment | EC | gene rule | PMID
anteisoheptadecanoyl-phosphatidylserine decarboxylase | proton + Phosphatidylserine (14-methyl-hexadecanoyl, anteiso-C17) => Carbon dioxide + Phosphatidylethanolamine (14-methyl-hexadecanoyl, anteiso-C17) | cytosol | 4.1.1.65 | Bacillus_cereus_Rock3_28__.RAST.CDS.4240 | -
isotetradecanoyl-glycerol-3-phosphate O-acyltransferase | Glycerol 3-phosphate + proton + fa1coa,Iso-C14:0 CoA Isotetradecanoyl-CoA => 1-isotetradecanoyl-sn-glycerol 3-phosphate (12-methyl-tridecanoyl, iso-C14) + Coenzyme A | cytosol | 2.3.1.15 | (Bacillus_cereus_Rock3_28__.RAST.CDS.4678 or Bacillus_cereus_Rock3_28__.RAST.CDS.3345) and Bacillus_cereus_Rock3_28__.RAST.CDS.3582 | -
isotetradecanoyl-1-acylglycerol-3-phosphate O-acyltransferase | 1-isotetradecanoyl-sn-glycerol 3-phosphate (12-methyl-tridecanoyl, iso-C14) + fa1coa,Iso-C14:0 CoA Isotetradecanoyl-CoA => Coenzyme A + proton + 1,2-diisotetradecanoyl-sn-glycerol 3-phosphate (12-methyl-tridecanoyl, iso-C14) | cytosol | 2.3.1.51 | Bacillus_cereus_Rock3_28__.RAST.CDS.213 or Bacillus_cereus_Rock3_28__.RAST.CDS.2068 | -
isotetradecanoyl-phosphatidate cytidylyltransferase | CTP + proton + 1,2-diisotetradecanoyl-sn-glycerol 3-phosphate (12-methyl-tridecanoyl, iso-C14) => CDP-1,2-diisotetradecanoylglycerol (12-methyl-tridecanoyl, iso-C14) + Diphosphate | cytosol | 2.7.7.41 | Bacillus_cereus_Rock3_28__.RAST.CDS.3613 | -
isotetradecanoyl-CDPdiacylglycerolsn-glycerol-3-phosphate 3-phosphatidyltransferase | CDP-1,2-diisotetradecanoylglycerol (12-methyl-tridecanoyl, iso-C14) + Glycerol 3-phosphate => CMP + proton + Phosphatidylglycerophosphate (12-methyltridecanoyl, iso-C14) | cytosol | 2.7.8.5 | Bacillus_cereus_Rock3_28__.RAST.CDS.3653 | -
isotetradecanoyl-Phosphatidylglycerophosphate phosphohydrolase | Water + Phosphatidylglycerophosphate (12-methyltridecanoyl, iso-C14) => Phosphatidylglycerol (12-methyltridecanoyl, iso-C14) + hydrogenphosphate | cytosol | 3.1.3.27 | Bacillus_cereus_Rock3_28__.RAST.CDS.4684 or Bacillus_cereus_Rock3_28__.RAST.CDS.2164 | -
isotetradecanoyl-CDPdiacylglycerol-serine O-phosphatidyltransferase | CDP-1,2-diisotetradecanoylglycerol (12-methyl-tridecanoyl, iso-C14) + L-serine => CMP + proton + Phosphatidylserine (12-methyl-tridecanoyl, iso-C14) | cytosol | 2.7.8.8 | Bacillus_cereus_Rock3_28__.RAST.CDS.1319 or Bacillus_cereus_Rock3_28__.RAST.CDS.6651 | -
isotetradecanoyl-phosphatidylserine decarboxylase | proton + Phosphatidylserine (12-methyl-tridecanoyl, iso-C14) => Carbon dioxide + Phosphatidylethanolamine (12-methyl-tridecanoyl, iso-C14) | cytosol | 4.1.1.65 | Bacillus_cereus_Rock3_28__.RAST.CDS.4240 | -
isopentadecanoyl-glycerol-3-phosphate O-acyltransferase | Glycerol 3-phosphate + proton + fa3coa,Iso-C15:0 CoA Isopentadecanoyl-CoA => 1-isopentadecanoyl-sn-glycerol 3-phosphate (13-methyl-tetradecanoyl, iso-C15) + Coenzyme A | cytosol | 2.3.1.15 | (Bacillus_cereus_Rock3_28__.RAST.CDS.4678 or Bacillus_cereus_Rock3_28__.RAST.CDS.3345) and Bacillus_cereus_Rock3_28__.RAST.CDS.3582 | -
isopentadecanoyl-1-acylglycerol-3-phosphate O-acyltransferase | 1-isopentadecanoyl-sn-glycerol 3-phosphate (13-methyl-tetradecanoyl, iso-C15) + fa3coa,Iso-C15:0 CoA Isopentadecanoyl-CoA => Coenzyme A + proton + 1,2-diisopentadecanoyl-sn-glycerol 3-phosphate (13-methyl-tetradecanoyl, iso-C15) | cytosol | 2.3.1.51 | Bacillus_cereus_Rock3_28__.RAST.CDS.213 or Bacillus_cereus_Rock3_28__.RAST.CDS.2068 | -
isopentadecanoyl-phosphatidate cytidylyltransferase | CTP + proton + 1,2-diisopentadecanoyl-sn-glycerol 3-phosphate (13-methyl-tetradecanoyl, iso-C15) => CDP-1,2-diisopentadecanoylglycerol (13-methyl-tetradecanoyl, iso-C15) + Diphosphate | cytosol | 2.7.7.41 | Bacillus_cereus_Rock3_28__.RAST.CDS.3613 | -
isopentadecanoyl-CDPdiacylglycerolsn-glycerol-3-phosphate 3-phosphatidyltransferase | CDP-1,2-diisopentadecanoylglycerol (13-methyl-tetradecanoyl, iso-C15) + Glycerol 3-phosphate => CMP + proton + Phosphatidylglycerophosphate (13-methyltetradecanoyl, iso-C15) | cytosol | 2.7.8.5 | Bacillus_cereus_Rock3_28__.RAST.CDS.3653 | -
isopentadecanoyl-Phosphatidylglycerophosphate phosphohydrolase | Water + Phosphatidylglycerophosphate (13-methyltetradecanoyl, iso-C15) => Phosphatidylglycerol (13-methyltetradecanoyl, iso-C15) + hydrogenphosphate | cytosol | 3.1.3.27 | Bacillus_cereus_Rock3_28__.RAST.CDS.4684 or Bacillus_cereus_Rock3_28__.RAST.CDS.2164 | -
isopentadecanoyl-CDPdiacylglycerol-serine O-phosphatidyltransferase | CDP-1,2-diisopentadecanoylglycerol (13-methyl-tetradecanoyl, iso-C15) + L-serine => CMP + proton + Phosphatidylserine (13-methyl-tetradecanoyl, iso-C15) | cytosol | 2.7.8.8 | Bacillus_cereus_Rock3_28__.RAST.CDS.6651 or Bacillus_cereus_Rock3_28__.RAST.CDS.1319 | -
isopentadecanoyl-phosphatidylserine decarboxylase | proton + Phosphatidylserine (13-methyl-tetradecanoyl, iso-C15) => Carbon dioxide + Phosphatidylethanolamine (13-methyl-tetradecanoyl, iso-C15) | cytosol | 4.1.1.65 | Bacillus_cereus_Rock3_28__.RAST.CDS.4240 | -
isohexadecanoyl-glycerol-3-phosphate O-acyltransferase | Glycerol 3-phosphate + proton + fa6coa,Iso-C16:0 CoA Isohexadecanoyl-CoA => 1-isohexadecanoyl-sn-glycerol 3-phosphate (14-methyl-pentadecanoyl, iso-C16) + Coenzyme A | cytosol | 2.3.1.15 | Bacillus_cereus_Rock3_28__.RAST.CDS.3582 and (Bacillus_cereus_Rock3_28__.RAST.CDS.4678 or Bacillus_cereus_Rock3_28__.RAST.CDS.3345) | -
isohexadecanoyl-1-acylglycerol-3-phosphate O-acyltransferase | 1-isohexadecanoyl-sn-glycerol 3-phosphate (14-methyl-pentadecanoyl, iso-C16) + fa6coa,Iso-C16:0 CoA Isohexadecanoyl-CoA => Coenzyme A + proton + 1,2-diisohexadecanoyl-sn-glycerol 3-phosphate (14-methyl-pentadecanoyl, iso-C16) | cytosol | 2.3.1.51 | Bacillus_cereus_Rock3_28__.RAST.CDS.213 or Bacillus_cereus_Rock3_28__.RAST.CDS.2068 | -
isohexadecanoyl-phosphatidate cytidylyltransferase | CTP + proton + 1,2-diisohexadecanoyl-sn-glycerol 3-phosphate (14-methyl-pentadecanoyl, iso-C16) => CDP-1,2-diisohexadecanoylglycerol (14-methyl-pentadecanoyl, iso-C16) + Diphosphate | cytosol | 2.7.7.41 | Bacillus_cereus_Rock3_28__.RAST.CDS.3613 | -
isohexadecanoyl-CDPdiacylglycerolsn-glycerol-3-phosphate 3-phosphatidyltransferase | CDP-1,2-diisohexadecanoylglycerol (14-methyl-pentadecanoyl, iso-C16) + Glycerol 3-phosphate => CMP + proton + Phosphatidylglycerophosphate (14-methylpentadecanoyl, iso-C16) | cytosol | 2.7.8.5 | Bacillus_cereus_Rock3_28__.RAST.CDS.3653 | -
isohexadecanoyl-Phosphatidylglycerophosphate phosphohydrolase | Water + Phosphatidylglycerophosphate (14-methylpentadecanoyl, iso-C16) => Phosphatidylglycerol (14-methylpentadecanoyl, iso-C16) + hydrogenphosphate | cytosol | 3.1.3.27 | Bacillus_cereus_Rock3_28__.RAST.CDS.2164 or Bacillus_cereus_Rock3_28__.RAST.CDS.4684 | -
isohexadecanoyl-CDPdiacylglycerol-serine O-phosphatidyltransferase | CDP-1,2-diisohexadecanoylglycerol (14-methyl-pentadecanoyl, iso-C16) + L-serine => CMP + proton + Phosphatidylserine (14-methyl-pentadecanoyl, iso-C16) | cytosol | 2.7.8.8 | Bacillus_cereus_Rock3_28__.RAST.CDS.1319 or Bacillus_cereus_Rock3_28__.RAST.CDS.6651 | -
isohexadecanoyl-phosphatidylserine decarboxylase | proton + Phosphatidylserine (14-methyl-pentadecanoyl, iso-C16) => Carbon dioxide + Phosphatidylethanolamine (14-methyl-pentadecanoyl, iso-C16) | cytosol | 4.1.1.65 | Bacillus_cereus_Rock3_28__.RAST.CDS.4240 | -
isoheptadecanoyl-glycerol-3-phosphate O-acyltransferase | Glycerol 3-phosphate + fa11coa, Iso-C17:0 CoA Isoheptadecanoyl-CoA => 1-isoheptadecanoyl-sn-glycerol 3-phosphate (15-methyl-hexadecanoyl, iso-C17) + Coenzyme A | cytosol | 2.3.1.15 | (Bacillus_cereus_Rock3_28__.RAST.CDS.3345 or Bacillus_cereus_Rock3_28__.RAST.CDS.4678) and Bacillus_cereus_Rock3_28__.RAST.CDS.3582 | -
isoheptadecanoyl-1-acylglycerol-3-phosphate O-acyltransferase | 1-isoheptadecanoyl-sn-glycerol 3-phosphate (15-methyl-hexadecanoyl, iso-C17) + fa11coa, Iso-C17:0 CoA Isoheptadecanoyl-CoA => Coenzyme A + 1,2-diisoheptadecanoyl-sn-glycerol 3-phosphate (15-methyl-hexadecanoyl, iso-C17) | cytosol | 2.3.1.51 | Bacillus_cereus_Rock3_28__.RAST.CDS.2068 or Bacillus_cereus_Rock3_28__.RAST.CDS.213 | -
isoheptadecanoyl-phosphatidate cytidylyltransferase | CTP + proton + 1,2-diisoheptadecanoyl-sn-glycerol 3-phosphate (15-methyl-hexadecanoyl, iso-C17) => CDP-1,2-diisoheptadecanoylglycerol (15-methyl-hexadecanoyl, iso-C17) + Diphosphate | cytosol | 2.7.7.41 | Bacillus_cereus_Rock3_28__.RAST.CDS.3613 | -
isoheptadecanoyl-CDPdiacylglycerolsn-glycerol-3-phosphate 3-phosphatidyltransferase | CDP-1,2-diisoheptadecanoylglycerol (15-methyl-hexadecanoyl, iso-C17) + Glycerol 3-phosphate => CMP + proton + Phosphatidylglycerophosphate (15-methyl-hexadecanoyl, iso-C17) | cytosol | 2.7.8.5 | Bacillus_cereus_Rock3_28__.RAST.CDS.3653 | -
isoheptadecanoyl-Phosphatidylglycerophosphate phosphohydrolase | Water + Phosphatidylglycerophosphate (15-methyl-hexadecanoyl, iso-C17) => Phosphatidylglycerol (15-methyl-hexadecanoyl, iso-C17) + hydrogenphosphate | cytosol | 3.1.3.27 | Bacillus_cereus_Rock3_28__.RAST.CDS.2164 or Bacillus_cereus_Rock3_28__.RAST.CDS.4684 | -
isoheptadecanoyl-CDPdiacylglycerol-serine O-phosphatidyltransferase | CDP-1,2-diisoheptadecanoylglycerol (15-methyl-hexadecanoyl, iso-C17) + L-serine => CMP + proton + Phosphatidylserine (15-methyl-hexadecanoyl, iso-C17) | cytosol | 2.7.8.8 | Bacillus_cereus_Rock3_28__.RAST.CDS.1319 or Bacillus_cereus_Rock3_28__.RAST.CDS.6651 | -
isoheptadecanoyl-phosphatidylserine decarboxylase | proton + Phosphatidylserine (15-methyl-hexadecanoyl, iso-C17) => Carbon dioxide + Phosphatidylethanolamine (15-methyl-hexadecanoyl, iso-C17) | cytosol | 4.1.1.65 | Bacillus_cereus_Rock3_28__.RAST.CDS.4240 | -
glycerol-3-phosphate cytidylyltransferase | CTP + Glycerol 3-phosphate + proton => CDPglycerol + Diphosphate | cytosol | 2.7.7.39 | - | -
Glycerol-3-Phosphate Dehydrogenase (NAD) | Glycerol 3-phosphate + Nicotinamide adenine dinucleotide <=> Dihydroxyacetone phosphate + proton + Nicotinamide adenine dinucleotide - reduced | cytosol | 1.1.1.94 | Bacillus_cereus_Rock3_28__.RAST.CDS.1531 | -
Alkaline Phosphatase | Dihydroxyacetone phosphate + Water => glycerone + hydrogenphosphate | cytosol | 3.1.3.1 | Bacillus_cereus_Rock3_28__.RAST.CDS.4232 or Bacillus_cereus_Rock3_28__.RAST.CDS.2950 | -
dihydroxyacetone kinase | ATP + glycerone => ADP + Dihydroxyacetone phosphate + proton | cytosol | 2.7.1.29 | Bacillus_cereus_Rock3_28__.RAST.CDS.895 | -
glycerol-3-phosphate dehydrogenase (NADP) | Glycerol 3-phosphate + Nicotinamide adenine dinucleotide phosphate => Dihydroxyacetone phosphate + proton + Nicotinamide adenine dinucleotide phosphate - reduced | cytosol | 1.1.1.94 | Bacillus_cereus_Rock3_28__.RAST.CDS.1531 | -
glycerol-3-phosphate dehydrogenase (ubiquinone-8) | Glycerol 3-phosphate + Ubiquinone-8 => Dihydroxyacetone phosphate + Ubiquinol-8 | cytosol | 1.1.99.5 | Bacillus_cereus_Rock3_28__.RAST.CDS.941 | -
glycerol-3-phosphate dehydrogenase (menaquinone-8) | Glycerol 3-phosphate + Menaquinone 8 => Dihydroxyacetone phosphate + Menaquinol 8 | cytosol | 1.1.99.5 | Bacillus_cereus_Rock3_28__.RAST.CDS.941 | -
glycerol-3-phosphate dehydrogenase (demethylmenaquinone-8) | 2-Demethylmenaquinone 8 + Glycerol 3-phosphate => 2-Demethylmenaquinol 8 + Dihydroxyacetone phosphate | cytosol | 1.1.99.5 | Bacillus_cereus_Rock3_28__.RAST.CDS.941 | -
glycerol 3 phosphate dehydrogenase FAD irreversible | Flavin adenine dinucleotide oxidized + Glycerol 3-phosphate => Dihydroxyacetone phosphate + Flavin adenine dinucleotide reduced | cytosol | - | Bacillus_cereus_Rock3_28__.RAST.CDS.941 | -
Phosphatidylserine syntase (n-C14:0) | CDP-1,2-ditetradecanoylglycerol + L-serine => CMP + proton + phosphatidylserine (ditetradecanoyl, n-C14:0) | cytosol | 2.7.8.8 | Bacillus_cereus_Rock3_28__.RAST.CDS.6651 or Bacillus_cereus_Rock3_28__.RAST.CDS.1319 | -
Phosphatidylserine decarboxylase (n-C14:0) | proton + phosphatidylserine (ditetradecanoyl, n-C14:0) => Carbon dioxide + phosphatidylethanolamine (ditetradecanoyl, n-C14:0) | cytosol | 4.1.1.65 | Bacillus_cereus_Rock3_28__.RAST.CDS.4240 | -
anteisopentadecanoyl-UDP-glucosyltransferase (monoglucosyl) | 1,2-Dianteisopentadecanoyl-sn-glycerol + UDPglucose <=> proton + Monoglucosyl-1,2 dianteisopentadecanoylglycerol + UDP | cytosol | - | Bacillus_cereus_Rock3_28__.RAST.CDS.470 | -
anteisopentadecanoyl-UDP-glucosyltransferase (diglucosyl) | Monoglucosyl-1,2 dianteisopentadecanoylglycerol + UDPglucose <=> Diglucosyl-1,2 dianteisopentadecanoylglycerol + proton + UDP | cytosol | - | Bacillus_cereus_Rock3_28__.RAST.CDS.470 | -
apolipoprotein N acyl transferase | Acetyl-CoA + Water + 2,3,4,5-Tetrahydrodipicolinate <=> N Acetyl L 2 amino 6 oxopimelate + Coenzyme A | cytosol | 2.3.1.- | Bacillus_cereus_Rock3_28__.RAST.CDS.3867 | -
diacylglycerol kinase (n-C12:0) | 1,2-Diacyl-sn-glycerol (didodecanoyl, n-C12:0) + ATP => ADP + proton + 1,2-didodecanoyl-sn-glycerol 3-phosphate | cytosol | 2.7.1.107 | Bacillus_cereus_Rock3_28__.RAST.CDS.4198 | -
diacylglycerol kinase (n-C14:0) | 1,2-Diacyl-sn-glycerol (ditetradecanoyl, n-C14:0) + ATP => ADP + proton + 1,2-ditetradecanoyl-sn-glycerol 3-phosphate | cytosol | 2.7.1.107 | Bacillus_cereus_Rock3_28__.RAST.CDS.4198 | -
diacylglycerol kinase (n-C14:1) | 1,2-Diacyl-sn-glycerol (ditetradec-7-enoyl, n-C14:1) + ATP => ADP + proton + 1,2-ditetradec-7-enoyl-sn-glycerol 3-phosphate | cytosol | 2.7.1.107 | Bacillus_cereus_Rock3_28__.RAST.CDS.4198 | -
diacylglycerol kinase (n-C16:0) | 1,2-Diacyl-sn-glycerol (dihexadecanoyl, n-C16:0) + ATP => ADP + proton + 1,2-dihexadecanoyl-sn-glycerol 3-phosphate | cytosol | 2.7.1.107 | Bacillus_cereus_Rock3_28__.RAST.CDS.4198 | -
diacylglycerol kinase (n-C16:1) | 1,2-Diacyl-sn-glycerol (dihexadec-9-enoyl, n-C16:1) + ATP => ADP + proton + 1,2-dihexadec-9-enoyl-sn-glycerol 3-phosphate | cytosol | 2.7.1.107 | Bacillus_cereus_Rock3_28__.RAST.CDS.4198 | -
diacylglycerol kinase (n-C18:0) | 1,2-Diacyl-sn-glycerol (dioctadecanoyl, n-C18:0) + ATP => ADP + proton + 1,2-dioctadecanoyl-sn-glycerol 3-phosphate | cytosol | 2.7.1.107 | Bacillus_cereus_Rock3_28__.RAST.CDS.4198 | -
diacylglycerol kinase (n-C18:1) | 1,2-Diacyl-sn-glycerol (dioctadec-11-enoyl, n-C18:1) + ATP => ADP + proton + 1,2-dioctadec-11-enoyl-sn-glycerol 3-phosphate | cytosol | 2.7.1.107 | Bacillus_cereus_Rock3_28__.RAST.CDS.4198 | -
Glycerophosphodiester Phosphodiesterase (Glycerophosphocholine) | sn-Glycero-3-phosphocholine + Water => Choline + Glycerol 3-phosphate + proton | cytosol | 3.1.4.2, 3.1.4.46 | (Bacillus_cereus_Rock3_28__.RAST.CDS.5259 or Bacillus_cereus_Rock3_28__.RAST.CDS.4054 or Bacillus_cereus_Rock3_28__.RAST.CDS.552) or (Bacillus_cereus_Rock3_28__.RAST.CDS.3306 or Bacillus_cereus_Rock3_28__.RAST.CDS.2550) | -
anteisoheptadecanoyl-Diacylglycerol kinase | 1,2-Dianteisoheptadecanoyl-sn-glycerol + ATP => ADP + proton + 1,2-dianteisoheptadecanoyl-sn-glycerol 3-phosphate (14-methyl-hexadecanoyl, anteiso-C17) | cytosol | 2.7.1.107 | Bacillus_cereus_Rock3_28__.RAST.CDS.4198 | -
anteisopentadecanoyl-Diacylglycerol kinase | 1,2-Dianteisopentadecanoyl-sn-glycerol + ATP => ADP + proton + 1,2-dianteisopentadecanoyl-sn-glycerol 3-phosphate (12-methyl-tetradecanoyl, anteiso-C15) | cytosol | 2.7.1.107 | Bacillus_cereus_Rock3_28__.RAST.CDS.4198 | -
isoheptadecanoyl-Diacylglycerol kinase | 1,2-Diisoheptadecanoyl-sn-glycerol + ATP => ADP + proton + 1,2-diisoheptadecanoyl-sn-glycerol 3-phosphate (15-methyl-hexadecanoyl, iso-C17) | cytosol | 2.7.1.107 | Bacillus_cereus_Rock3_28__.RAST.CDS.4198 | -
isohexadecanoyl-Diacylglycerol kinase | 1,2-Diisohexadecanoyl-sn-glycerol + ATP => ADP + proton + 1,2-diisohexadecanoyl-sn-glycerol 3-phosphate (14-methyl-pentadecanoyl, iso-C16) | cytosol | 2.7.1.107 | Bacillus_cereus_Rock3_28__.RAST.CDS.4198 | -
isopentadecanoyl-Diacylglycerol kinase | 1,2-Diisopentadecanoyl-sn-glycerol + ATP => ADP + proton + 1,2-diisopentadecanoyl-sn-glycerol 3-phosphate (13-methyl-tetradecanoyl, iso-C15) | cytosol | 2.7.1.107 | Bacillus_cereus_Rock3_28__.RAST.CDS.4198 | -
isotetradecanoyl-Diacylglycerol kinase | 1,2-Diisotetradecanoyl-sn-glycerol + ATP => ADP + proton + 1,2-diisotetradecanoyl-sn-glycerol 3-phosphate (12-methyl-tridecanoyl, iso-C14) | cytosol | 2.7.1.107 | Bacillus_cereus_Rock3_28__.RAST.CDS.4198 | -
Lysophospholipase L1 (2-acylglycerophosphoethanolamine, n-C12:0) | 1-Acyl-sn-glycero-3-phosphoethanolamine (n-C12:0) + Water => laurate + sn-Glycero-3-phosphoethanolamine + proton | cytosol | 3.1.1.5 | Bacillus_cereus_Rock3_28__.RAST.CDS.4686 or Bacillus_cereus_Rock3_28__.RAST.CDS.1671 | -
Glycerophosphodiester phosphodiesterase (Glycerophosphoethanolamine) | sn-Glycero-3-phosphoethanolamine + Water => Ethanolamine + Glycerol 3-phosphate + proton | cytosol | 3.1.4.46 | (Bacillus_cereus_Rock3_28__.RAST.CDS.5259 or Bacillus_cereus_Rock3_28__.RAST.CDS.4054 or Bacillus_cereus_Rock3_28__.RAST.CDS.552) or (Bacillus_cereus_Rock3_28__.RAST.CDS.2550 or Bacillus_cereus_Rock3_28__.RAST.CDS.3306) | -
Lysophospholipase L1 (2-acylglycerophosphoethanolamine, n-C14:0) | 1-Acyl-sn-glycero-3-phosphoethanolamine (n-C14:0) + Water => sn-Glycero-3-phosphoethanolamine + proton + tetradecanoate (n-C14:0) | cytosol | 3.1.1.5 | Bacillus_cereus_Rock3_28__.RAST.CDS.4686 or Bacillus_cereus_Rock3_28__.RAST.CDS.1671 | -
Lysophospholipase L1 (2-acylglycerophosphoethanolamine, n-C14:1) | 1-Acyl-sn-glycero-3-phosphoethanolamine (n-C14:1) + Water => sn-Glycero-3-phosphoethanolamine + proton + tetradecenoate (n-C14:1) | cytosol | 3.1.1.5 | Bacillus_cereus_Rock3_28__.RAST.CDS.4686 or Bacillus_cereus_Rock3_28__.RAST.CDS.1671 | -
Lysophospholipase L1 (2-acylglycerophosphoethanolamine, n-C16:0) | 1-Acyl-sn-glycero-3-phosphoethanolamine (n-C16:0) + Water => sn-Glycero-3-phosphoethanolamine + proton + Hexadecanoate (n-C16:0) | cytosol | 3.1.1.5 | Bacillus_cereus_Rock3_28__.RAST.CDS.4686 or Bacillus_cereus_Rock3_28__.RAST.CDS.1671 | -
Lysophospholipase L1 (2-acylglycerophosphoethanolamine, n-C16:1) | 1-Acyl-sn-glycero-3-phosphoethanolamine (n-C16:1) + Water => sn-Glycero-3-phosphoethanolamine + proton + Hexadecenoate (n-C16:1) | cytosol | 3.1.1.5 | Bacillus_cereus_Rock3_28__.RAST.CDS.4686 or Bacillus_cereus_Rock3_28__.RAST.CDS.1671 | -
Lysophospholipase L1 (2-acylglycerophosphoethanolamine, n-C18:0) | 1-Acyl-sn-glycero-3-phosphoethanolamine (n-C18:0) + Water => sn-Glycero-3-phosphoethanolamine + proton + octadecanoate (n-C18:0) | cytosol | 3.1.1.5 | Bacillus_cereus_Rock3_28__.RAST.CDS.1671 or Bacillus_cereus_Rock3_28__.RAST.CDS.4686 | -
Lysophospholipase L1 (2-acylglycerophosphoethanolamine, n-C18:1) | 1-Acyl-sn-glycero-3-phosphoethanolamine (n-C18:1) + Water => sn-Glycero-3-phosphoethanolamine + proton + octadecenoate (n-C18:1) | cytosol | 3.1.1.5 | Bacillus_cereus_Rock3_28__.RAST.CDS.1671 or Bacillus_cereus_Rock3_28__.RAST.CDS.4686 | -
Lysophospholipase L1 (2-acylglycerophosphoglycerol, n-C12:0) | 1-Acyl-sn-glycero-3-phosphoglycerol (n-C12:0) + Water => laurate + Glycerophosphoglycerol + proton | cytosol | 3.1.1.5 | Bacillus_cereus_Rock3_28__.RAST.CDS.4686 or Bacillus_cereus_Rock3_28__.RAST.CDS.1671 | -
Glycerophosphodiester phosphodiesterase (Glycerophosphoglycerol) | Glycerophosphoglycerol + Water => Glycerol 3-phosphate + Glycerol + proton | cytosol | 3.1.4.46 | (Bacillus_cereus_Rock3_28__.RAST.CDS.552 or Bacillus_cereus_Rock3_28__.RAST.CDS.4054 or Bacillus_cereus_Rock3_28__.RAST.CDS.5259) or (Bacillus_cereus_Rock3_28__.RAST.CDS.3306 or Bacillus_cereus_Rock3_28__.RAST.CDS.2550) | -
Lysophospholipase L1 (2-acylglycerophosphoglycerol, n-C14:0) | 1-Acyl-sn-glycero-3-phosphoglycerol (n-C14:0) + Water => Glycerophosphoglycerol + proton + tetradecanoate (n-C14:0) | cytosol | 3.1.1.5 | Bacillus_cereus_Rock3_28__.RAST.CDS.4686 or Bacillus_cereus_Rock3_28__.RAST.CDS.1671 | -
Lysophospholipase L1 (2-acylglycerophosphoglycerol, n-C14:1) | 1-Acyl-sn-glycero-3-phosphoglycerol (n-C14:1) + Water => Glycerophosphoglycerol + proton + tetradecenoate (n-C14:1) | cytosol | 3.1.1.5 | Bacillus_cereus_Rock3_28__.RAST.CDS.1671 or Bacillus_cereus_Rock3_28__.RAST.CDS.4686 | -
Lysophospholipase L1 (2-acylglycerophosphoglycerol, n-C16:0) | 1-Acyl-sn-glycero-3-phosphoglycerol (n-C16:0) + Water => Glycerophosphoglycerol + proton + Hexadecanoate (n-C16:0) | cytosol | 3.1.1.5 | Bacillus_cereus_Rock3_28__.RAST.CDS.1671 or Bacillus_cereus_Rock3_28__.RAST.CDS.4686 | -
Lysophospholipase L1 (2-acylglycerophosphoglycerol, n-C16:1) | 1-Acyl-sn-glycero-3-phosphoglycerol (n-C16:1) + Water => Glycerophosphoglycerol + proton + Hexadecenoate (n-C16:1) | cytosol | 3.1.1.5 | Bacillus_cereus_Rock3_28__.RAST.CDS.4686 or Bacillus_cereus_Rock3_28__.RAST.CDS.1671 | -
Lysophospholipase L1 (2-acylglycerophosphoglycerol, n-C18:0) | 1-Acyl-sn-glycero-3-phosphoglycerol (n-C18:0) + Water => Glycerophosphoglycerol + proton + octadecanoate (n-C18:0) | cytosol | 3.1.1.5 | Bacillus_cereus_Rock3_28__.RAST.CDS.4686 or Bacillus_cereus_Rock3_28__.RAST.CDS.1671 | -
Lysophospholipase L1 (2-acylglycerophosphoglycerol, n-C18:1) | 1-Acyl-sn-glycero-3-phosphoglycerol (n-C18:1) + Water => Glycerophosphoglycerol + proton + octadecenoate (n-C18:1) | cytosol | 3.1.1.5 | Bacillus_cereus_Rock3_28__.RAST.CDS.1671 or Bacillus_cereus_Rock3_28__.RAST.CDS.4686 | -
Lysophospholipase L2 (2-acylglycerophosphotidate, n-C12:0) | 2-dodecanoyl-sn-glycerol 3-phosphate + Water => laurate + Glycerol 3-phosphate + 2 proton | cytosol | 3.1.1.5 | Bacillus_cereus_Rock3_28__.RAST.CDS.4686 or Bacillus_cereus_Rock3_28__.RAST.CDS.1671 | -
Lysophospholipase L2 (2-acylglycerophosphotidate, n-C14:0) | 2-tetradecanoyl-sn-glycerol 3-phosphate + Water => Glycerol 3-phosphate + 2 proton + tetradecanoate (n-C14:0) | cytosol | 3.1.1.5 | Bacillus_cereus_Rock3_28__.RAST.CDS.1671 or Bacillus_cereus_Rock3_28__.RAST.CDS.4686 | -
Lysophospholipase L2 (2-acylglycerophosphotidate, n-C14:1) | 2-tetradec-7-enoyl-sn-glycerol 3-phosphate + Water => Glycerol 3-phosphate + 2 proton + tetradecenoate (n-C14:1) | cytosol | 3.1.1.5 | Bacillus_cereus_Rock3_28__.RAST.CDS.4686 or Bacillus_cereus_Rock3_28__.RAST.CDS.1671 | -
Lysophospholipase L2 (2-acylglycerophosphotidate, n-C16:0) | 2-hexadecanoyl-sn-glycerol 3-phosphate + Water => Glycerol 3-phosphate + 2 proton + Hexadecanoate (n-C16:0) | cytosol | 3.1.1.5 | Bacillus_cereus_Rock3_28__.RAST.CDS.4686 or Bacillus_cereus_Rock3_28__.RAST.CDS.1671 | -
Lysophospholipase L2 (2-acylglycerophosphotidate, n-C16:1) | 2-hexadec-9-enoyl-sn-glycerol 3-phosphate + Water => Glycerol 3-phosphate + 2 proton + Hexadecenoate (n-C16:1) | cytosol | 3.1.1.5 | Bacillus_cereus_Rock3_28__.RAST.CDS.4686 or Bacillus_cereus_Rock3_28__.RAST.CDS.1671 | -
Lysophospholipase L2 (2-acylglycerophosphotidate, n-C18:0) | 2-octadecanoyl-sn-glycerol 3-phosphate + Water => Glycerol 3-phosphate + 2 proton + octadecanoate (n-C18:0) | cytosol | 3.1.1.5 | Bacillus_cereus_Rock3_28__.RAST.CDS.4686 or Bacillus_cereus_Rock3_28__.RAST.CDS.1671 | -
Lysophospholipase L2 (2-acylglycerophosphotidate, n-C18:1) | 2-octadec-11-enoyl-sn-glycerol 3-phosphate + Water => Glycerol 3-phosphate + 2 proton + octadecenoate (n-C18:1) | cytosol | 3.1.1.5 | Bacillus_cereus_Rock3_28__.RAST.CDS.4686 or Bacillus_cereus_Rock3_28__.RAST.CDS.1671 | -
Lysophospholipase L2 (2-acylglycerophosphoethanolamine, n-C12:0) | 2-Acyl-sn-glycero-3-phosphoethanolamine (n-C12:0) + Water => laurate + sn-Glycero-3-phosphoethanolamine + proton | cytosol | 3.1.1.5 | Bacillus_cereus_Rock3_28__.RAST.CDS.4686 or Bacillus_cereus_Rock3_28__.RAST.CDS.1671 | -
Lysophospholipase L2 (2-acylglycerophosphoethanolamine, n-C14:0) | 2-Acyl-sn-glycero-3-phosphoethanolamine (n-C14:0) + Water => sn-Glycero-3-phosphoethanolamine + proton + tetradecanoate (n-C14:0) | cytosol | 3.1.1.5 | Bacillus_cereus_Rock3_28__.RAST.CDS.4686 or Bacillus_cereus_Rock3_28__.RAST.CDS.1671 | -
Lysophospholipase L2 (2-acylglycerophosphoethanolamine, n-C14:1) | 2-Acyl-sn-glycero-3-phosphoethanolamine (n-C14:1) + Water => sn-Glycero-3-phosphoethanolamine + proton + tetradecenoate (n-C14:1) | cytosol | 3.1.1.5 | Bacillus_cereus_Rock3_28__.RAST.CDS.4686 or Bacillus_cereus_Rock3_28__.RAST.CDS.1671 | -
Lysophospholipase L2 (2-acylglycerophosphoethanolamine, n-C16:0) | 2-Acyl-sn-glycero-3-phosphoethanolamine (n-C16:0) + Water => sn-Glycero-3-phosphoethanolamine + proton + Hexadecanoate (n-C16:0) | cytosol | 3.1.1.5 | Bacillus_cereus_Rock3_28__.RAST.CDS.4686 or Bacillus_cereus_Rock3_28__.RAST.CDS.1671 | -
Lysophospholipase L2 (2-acylglycerophosphoethanolamine, n-C16:1) | 2-Acyl-sn-glycero-3-phosphoethanolamine (n-C16:1) + Water => sn-Glycero-3-phosphoethanolamine + proton + Hexadecenoate (n-C16:1) | cytosol | 3.1.1.5 | Bacillus_cereus_Rock3_28__.RAST.CDS.1671 or Bacillus_cereus_Rock3_28__.RAST.CDS.4686 | -
Lysophospholipase L2 (2-acylglycerophosphoethanolamine, n-C18:0) | 2-Acyl-sn-glycero-3-phosphoethanolamine (n-C18:0) + Water => sn-Glycero-3-phosphoethanolamine + proton + octadecanoate (n-C18:0) | cytosol | 3.1.1.5 | Bacillus_cereus_Rock3_28__.RAST.CDS.1671 or Bacillus_cereus_Rock3_28__.RAST.CDS.4686 | -
Lysophospholipase L2 (2-acylglycerophosphoethanolamine, n-C18:1) | 2-Acyl-sn-glycero-3-phosphoethanolamine (n-C18:1) + Water => sn-Glycero-3-phosphoethanolamine + proton + octadecenoate (n-C18:1) | cytosol | 3.1.1.5 | Bacillus_cereus_Rock3_28__.RAST.CDS.1671 or Bacillus_cereus_Rock3_28__.RAST.CDS.4686 | -
Lysophospholipase L2 (2-acylglycerophosphoglycerol, n-C12:0) | 2-Acyl-sn-glycero-3-phosphoglycerol (n-C12:0) + Water => laurate + Glycerophosphoglycerol + proton | cytosol | 3.1.1.5 | Bacillus_cereus_Rock3_28__.RAST.CDS.1671 or Bacillus_cereus_Rock3_28__.RAST.CDS.4686 | -
Lysophospholipase L2 (2-acylglycerophosphoglycerol, n-C14:0) | 2-Acyl-sn-glycero-3-phosphoglycerol (n-C14:0) + Water => Glycerophosphoglycerol + proton + tetradecanoate (n-C14:0) | cytosol | 3.1.1.5 | Bacillus_cereus_Rock3_28__.RAST.CDS.1671 or Bacillus_cereus_Rock3_28__.RAST.CDS.4686 | -
Lysophospholipase L2 (2-acylglycerophosphoglycerol, n-C14:1) | 2-Acyl-sn-glycero-3-phosphoglycerol (n-C14:1) + Water => Glycerophosphoglycerol + proton + tetradecenoate (n-C14:1) | cytosol | 3.1.1.5 | Bacillus_cereus_Rock3_28__.RAST.CDS.4686 or Bacillus_cereus_Rock3_28__.RAST.CDS.1671 | -
Lysophospholipase L2 (2-acylglycerophosphoglycerol, n-C16:0) | 2-Acyl-sn-glycero-3-phosphoglycerol (n-C16:0) + Water => Glycerophosphoglycerol + proton + Hexadecanoate (n-C16:0) | cytosol | 3.1.1.5 | Bacillus_cereus_Rock3_28__.RAST.CDS.1671 or Bacillus_cereus_Rock3_28__.RAST.CDS.4686 | -
Lysophospholipase L2 (2-acylglycerophosphoglycerol, n-C16:1) | 2-Acyl-sn-glycero-3-phosphoglycerol (n-C16:1) + Water => Glycerophosphoglycerol + proton + Hexadecenoate (n-C16:1) | cytosol | 3.1.1.5 | Bacillus_cereus_Rock3_28__.RAST.CDS.1671 or Bacillus_cereus_Rock3_28__.RAST.CDS.4686 | -
Lysophospholipase L2 (2-acylglycerophosphoglycerol, n-C18:0) | 2-Acyl-sn-glycero-3-phosphoglycerol (n-C18:0) + Water => Glycerophosphoglycerol + proton + octadecanoate (n-C18:0) | cytosol | 3.1.1.5 | Bacillus_cereus_Rock3_28__.RAST.CDS.1671 or Bacillus_cereus_Rock3_28__.RAST.CDS.4686 | -
Lysophospholipase L2 (2-acylglycerophosphoglycerol, n-C18:1) | 2-Acyl-sn-glycero-3-phosphoglycerol (n-C18:1) + Water => Glycerophosphoglycerol + proton + octadecenoate (n-C18:1) | cytosol | 3.1.1.5 | Bacillus_cereus_Rock3_28__.RAST.CDS.1671 or Bacillus_cereus_Rock3_28__.RAST.CDS.4686 | -